Organism: Thecamonas trahens ATCC 50062. Proteins placed by automatic annotation (unreviewed entries).

Other members. Genes: AMSG_07327 (A0A0L0DGS2)

Pathway: L-proline biosynthesis (amino-acid biosynthesis) in Thecamonas trahens ATCC 50062.
